Cysteine biosynthesis in Telmatocola sphagniphila SP2T

Genome GCF_018398935.1 (Planctomycetota); 6 of 8 orthologous groups present.

- MET3, Sulfate adenylyltransferase small subunit (COG2046; EC 2.7.7.4): KIH39_RS20740 (WP_213495130.1, 429 aa)
  sulfate + ATP + H(+) = adenosine 5'-phosphosulfate + diphosphate
- CysC, Adenylylsulfate kinase (COG0529; EC 2.7.1.25): KIH39_RS24400 (WP_213496427.1, 229 aa)
  adenosine 5'-phosphosulfate + ATP = 3'-phosphoadenylyl sulfate + ADP + H(+)
- CysH, Phosphoadenylyl sulfate (PAPS) reductase (COG0175; EC 1.8.4.8): KIH39_RS20730 (WP_213495128.1, 241 aa)
  [thioredoxin]-disulfide + sulfite + adenosine 3',5'-bisphosphate + 2 H(+) = [thioredoxin]-dithiol + 3'-phosphoadenylyl sulfate
- CysI, Sulfite reductase beta subunit (hemoprotein) (COG0155; EC 1.8.1.2): KIH39_RS01070 (WP_213497431.1, 570 aa)
  hydrogen sulfide + 3 NADP(+) + 3 H2O = sulfite + 3 NADPH + 4 H(+)
- CysE, Serine acetyltransferase (COG1045; EC 2.3.1.30): KIH39_RS04375 (WP_213498050.1, 313 aa)
  L-serine + acetyl-CoA = O-acetyl-L-serine + CoA
- CysK, Cysteine synthase (COG0031; EC 2.5.1.47): KIH39_RS16710 (WP_213494361.1, 452 aa), KIH39_RS16765 (WP_213494372.1, 316 aa), KIH39_RS19710 (WP_213494935.1, 325 aa)
  O-acetyl-L-serine + hydrogen sulfide = L-cysteine + acetate
Not found in this genome: CysN (COG2895), CysJ (COG0369)
